Cysteine degradation

Organism: Cicer arietinum
Source: Plant Reactome R-CAR-1119612; GO: L-cysteine catabolic process (GO:0019448)

Inferred computationally, by protein orthology, from the curated rice pathway; names of forms and residue numbers follow that pathway's proteins.

Parent pathway: Amino acid catabolism

Steps (the source gives no order):

Step 1: Conversion of L-Cys to L-Ala
Inputs: a protein L-cysteine + L-Cys
Outputs: L-Ala + a protein-S-sulfanylcysteine
Location: mitochondrial matrix
Enzyme or catalyst: Ca_02254, cysteine desulfurase activity (EC 2.8.1.7)
Where:
  L-Cys = L-cysteine zwitterion
  L-Ala = L-alanine zwitterion

Step 2: Conversion of L-Cys to sulfide
Inputs: H2O + L-Cys
Outputs: NH3 + S(2-) + PYR
Location: peroxisomal matrix
Enzyme or catalyst: Homologues of L-cysteine desulfhydrase 2, L-cysteine desulfhydrase activity (EC 4.4.1.1)
Where:
  S(2-) = sulfide(2-)
  PYR = pyruvate
  Homologues of L-cysteine desulfhydrase 2 = any of Ca_03598, Ca_01078, Ca_03555

Step 3: Conversion of L-Cys to sulfide
Inputs: H2O + L-Cys
Outputs: NH3 + PYR + S(2-)
Location: cytosol
Enzyme or catalyst: Homologues of L-cysteine desulfhydrase 1, L-cysteine desulfhydrase activity (EC 4.4.1.1)
Where:
  Homologues of L-cysteine desulfhydrase 1 = any of Ca_03598, Ca_01078, Ca_03555

Step 4: Conversion of 3-mercaptopyruvate to pyruvate
Inputs: 3MPYR + HCN
Outputs: HSCN + PYR
Location: mitochondrial matrix
Enzyme or catalyst: Ca_13600 [cytosol], 3-mercaptopyruvate sulfurtransferase activity (EC 2.8.1.2)
Where:
  3MPYR = 3-mercaptopyruvate
  HCN = hydrogen cyanide
  HSCN = thiocyanate

Members (5): Ca_01078, Ca_02254, Ca_03555, Ca_03598, Ca_13600